AMP biosynthesis via de novo pathway in Butyricimonas faecihominis

Class: Purine metabolism. Proteins placed by automatic annotation (unreviewed entries).

Sub-pathway: AMP from IMP
Step 1 of 2: adenylosuccinate synthase (EC 6.3.4.4). Genes: purA (GGR14_003633, A0A7W6HZD7)
  IMP + L-aspartate + GTP = N(6)-(1,2-dicarboxyethyl)-AMP + GDP + phosphate + 2 H(+) [RHEA:15753]
Step 2 of 2: adenylosuccinate lyase (EC 4.3.2.2). Genes: GGR14_000509 (A0A7W6HTL8)
  (2S)-2-[5-amino-1-(5-phospho-beta-D-ribosyl)imidazole-4-carboxamido]succinate = 5-amino-1-(5-phospho-beta-D-ribosyl)imidazole-4-carboxamide + fumarate [RHEA:23920]
  N(6)-(1,2-dicarboxyethyl)-AMP = fumarate + AMP [RHEA:16853]
